Organism: Perkinsus marinus ATCC 50983. Proteins placed by automatic annotation (unreviewed entries).

Sub-pathway: acetoacetate and fumarate from L-phenylalanine
Step 6 of 6: fumarylacetoacetase (EC 3.7.1.2). Genes: Pmar_PMAR016575 (C5KTJ5)
  4-fumarylacetoacetate + H2O = acetoacetate + fumarate + H(+) [RHEA:10244]

Not placed at a step:
Other members. Genes: Pmar_PMAR020650 (C5L7M4), Pmar_PMAR021795 (C5LG35), Pmar_PMAR021796 (C5LG36)

Pathway: L-phenylalanine degradation (amino-acid degradation) in Perkinsus marinus ATCC 50983.
